Organism: Brucepastera parasyntrophica RmG11, genome GCF_022376835.1 (Spirochaetota); 7 of 11 orthologous groups of one pathway present.

- PrsA, Phosphoribosylpyrophosphate synthetase (COG0462; EC 2.7.6.1): K7I13_RS05360 (WP_255948583.1, 422 aa)
  D-ribose 5-phosphate + ATP = 5-phospho-alpha-D-ribose 1-diphosphate + AMP + H(+)
- HisG, ATP phosphoribosyltransferase (COG0040; EC 2.4.2.17): K7I13_RS10310 (WP_255945353.1, 284 aa)
  1-(5-phospho-beta-D-ribosyl)-ATP + diphosphate = 5-phospho-alpha-D-ribose 1-diphosphate + ATP
- HisF, Imidazole glycerol-phosphate, synthase subunit (COG0107; EC 4.3.2.10): K7I13_RS04275 (WP_255948255.1, 254 aa)
  5-[(5-phospho-1-deoxy-D-ribulos-1-ylimino)methylamino]-1-(5-phospho-beta-D-ribosyl)imidazole-4-carboxamide + L-glutamine = D-erythro-1-(imidazol-4-yl)glycerol 3-phosphate + 5-amino-1-(5-phospho-beta-D-ribosyl)imidazole-4-carboxamide + L-glutamate + H(+)
- HisH, Imidazole glycerol-phosphate synthase, glutamine amidotransferase subunit (COG0118; EC 4.3.2.10): K7I13_RS04270 (WP_255948253.1, 210 aa)
  5-[(5-phospho-1-deoxy-D-ribulos-1-ylimino)methylamino]-1-(5-phospho-beta-D-ribosyl)imidazole-4-carboxamide + L-glutamine = D-erythro-1-(imidazol-4-yl)glycerol 3-phosphate + 5-amino-1-(5-phospho-beta-D-ribosyl)imidazole-4-carboxamide + L-glutamate + H(+)
- HisB2, Imidazole glycerol-phosphate dehydratase (COG0131; EC 4.2.1.19): K7I13_RS10315 (WP_255945355.1, 205 aa)
  D-erythro-1-(imidazol-4-yl)glycerol 3-phosphate = 3-(imidazol-4-yl)-2-oxopropyl phosphate + H2O
- HIS2, Histidinol phosphatase, PHP family (COG1387; EC 3.1.3.15): K7I13_RS07790 (WP_255944710.1, 268 aa), K7I13_RS12490 (WP_255946160.1, 283 aa)
  L-histidinol phosphate + H2O = L-histidinol + phosphate
- HisD, Histidinol dehydrogenase (COG0141; EC 1.1.1.23): K7I13_RS10325 (WP_255945357.1, 455 aa)
  L-histidinol + 2 NAD(+) + H2O = L-histidine + 2 NADH + 3 H(+)
Not found in this genome: HisI2 (COG0140), HisI1 (COG0139), HisA (COG0106), HisB1/GmhB (COG0241)

Pathway or system: Histidine biosynthesis.
